Phosphotransferase system (PTS) - Croceicoccus naphthovorans
KEGG pathway cna02060
Organism: Croceicoccus naphthovorans (Prokaryotes > Bacteria > Alphaproteobacteria > Croceicoccus)
Projected from a reference pathway through KEGG orthologs, so not all of it need apply to this organism.
Only part of this genome's gene assignments is listed here.
Class: Environmental Information Processing > Membrane transport

[Interactions and regulation (reference wiring, genes placed by orthology)]
* D-Mannose is linked to AB433_03530 [manXa] (relation type not given).
* AB433_03530 [manXa] is linked to D-Mannose 6-phosphate (relation type not given).

[Genes]
* AB433_03530: PTS fructose transporter subunit IIA [K02793; EC 2.7.1.191]
* AB433_14570: peptidase [K08484; EC 2.7.3.9]
